Proteasome - Haemaphysalis longicornis (longhorned tick)
KEGG pathway hlg03050
Organism: Haemaphysalis longicornis (longhorned tick) (Eukaryotes > Animals > other Arthropods > Chelicerates)
Projected from a reference pathway through KEGG orthologs, so not all of it need apply to this organism.
Only part of this genome's gene assignments is listed here.
Class: Genetic Information Processing > Folding, sorting and degradation

## Genes
Prosalpha6 (144142630): 20S proteasome subunit alpha 6 [K02725; EC 3.4.25.1]
Prosalpha2 (144178411): 20S proteasome subunit alpha 2 [K02726; EC 3.4.25.1]
144178155: proteasome subunit alpha type-3-like [K02727; EC 3.4.25.1]
Prosalpha3 (144155670): 20S proteasome subunit alpha 3 [K02728; EC 3.4.25.1]
Prosalpha5 (144151605): 20S proteasome subunit alpha 5 [K02729; EC 3.4.25.1]
Prosalpha4 (144155426): 20S proteasome subunit alpha 4 [K02731; EC 3.4.25.1]
Prosbeta6 (144150430): 20S proteasome subunit beta 6 [K02732; EC 3.4.25.1]
Prosbeta4 (144159567): 20S proteasome subunit beta 4 [K02734; EC 3.4.25.1]
144169684: 20S proteasome subunit beta 3 [K02735; EC 3.4.25.1]
Rpn11 (144173970): 26S proteasome regulatory subunit N11 [K03030]
Rpn12 (144149939): 26S proteasome regulatory subunit N12 [K03031]
Rpn3 (144178398): 26S proteasome regulatory subunit N3 [K03033]
Rpn6 (144170302): 26S proteasome regulatory subunit N6 [K03036]
Rpn7 (144153725): 26S proteasome regulatory subunit N7 [K03037]
Rpt1 (144145596): 26S proteasome regulatory subunit Rpt1 [K03061]
Rpt4 (144150150): 26S proteasome regulatory subunit T4 [K03064]
144179239: 26 proteasome complex subunit DSS1 [K10881]
